Organism: Sulfurifustis variabilis. Proteins placed by automatic annotation (unreviewed entries).

Sub-pathway: cob(II)yrinate a,c-diamide from sirohydrochlorin (anaerobic route)
Step 10 of 10: cobyrinate a,c-diamide synthase (glutamine-hydrolyzing) (EC 6.3.5.11). Genes: cbiA (SVA_1966, A0A1B4V4R7)
  cob(II)yrinate + 2 L-glutamine + 2 ATP + 2 H2O = cob(II)yrinate a,c diamide + 2 L-glutamate + 2 ADP + 2 phosphate + 2 H(+) [RHEA:26289]

Sub-pathway: adenosylcobalamin from cob(II)yrinate a,c-diamide
Step 2 of 7: corrinoid adenosyltransferase (EC 2.5.1.17). Genes: SVA_1149 (A0A1B4V8H3)
  2 cob(II)alamin + reduced [electron-transfer flavoprotein] + 2 ATP = 2 adenosylcob(III)alamin + 2 triphosphate + oxidized [electron-transfer flavoprotein] + 3 H(+) [RHEA:28671]
  2 cob(II)yrinate a,c diamide + reduced [electron-transfer flavoprotein] + 2 ATP = 2 adenosylcob(III)yrinate a,c-diamide + 2 triphosphate + oxidized [electron-transfer flavoprotein] + 3 H(+) [RHEA:11528]
Step 5 of 7: adenosylcobinamide-phosphate guanylyltransferase (EC 2.7.7.62); adenosylcobinamide kinase (EC 2.7.1.156). Genes: SVA_1143 (A0A1B4V2E7)
  adenosylcob(III)inamide phosphate + GTP + H(+) = adenosylcob(III)inamide-GDP + diphosphate [RHEA:22712]
  adenosylcob(III)inamide + ATP = adenosylcob(III)inamide phosphate + ADP + H(+) [RHEA:15769]
  adenosylcob(III)inamide + GTP = adenosylcob(III)inamide phosphate + GDP + H(+) [RHEA:15765]
Step 7 of 7: adenosylcobinamide-GDP ribazoletransferase (EC 2.7.8.26). Genes: cobS (SVA_1146, A0A1B4VBA4)
  alpha-ribazole + adenosylcob(III)inamide-GDP = adenosylcob(III)alamin + GMP + H(+) [RHEA:16049]
  alpha-ribazole 5'-phosphate + adenosylcob(III)inamide-GDP = adenosylcob(III)alamin 5'-phosphate + GMP + H(+) [RHEA:23560]

Sub-pathway: precorrin-2 from uroporphyrinogen III
Step 1 of 1: uroporphyrinogen-III C-methyltransferase (EC 2.1.1.107); precorrin-2 dehydrogenase (EC 1.3.1.76); sirohydrochlorin ferrochelatase (EC 4.99.1.4). Genes: cysG (SVA_1970, A0A1B4V4Q7)
  uroporphyrinogen III + 2 S-adenosyl-L-methionine = precorrin-2 + 2 S-adenosyl-L-homocysteine + H(+) [RHEA:32459]
  precorrin-2 + NAD(+) = sirohydrochlorin + NADH + 2 H(+) [RHEA:15613]
  siroheme + 2 H(+) = sirohydrochlorin + Fe(2+) [RHEA:24360]

Not placed at a step:
Other members. Genes: cobQ (SVA_1147, A0A1B4V5A4), cobD (SVA_1142, A0A1B4VDC5)

Pathway: adenosylcobalamin biosynthesis (cofactor biosynthesis) in Sulfurifustis variabilis.
